# Protein biosynthesis > ribosome biogenesis > small ribosomal subunit (SSU) > SSU processome > pre-40S ribosomal subunit nuclear assembly > UtpB module > assembly factor (UTP18)

Organism: Carica papaya
Source: MapMan bin assignment (PLAZA 5.0)

Genes assigned to this bin (1):
- Cpa.g.sc200.5

Identifier: 17.1.3.2.1.3.1
Parent bin: Protein biosynthesis > ribosome biogenesis > small ribosomal subunit (SSU) > SSU processome > pre-40S ribosomal subunit nuclear assembly > UtpB module
